Coenzyme A biosynthesis in Dyadobacter luticola

Class: Cofactor biosynthesis. Proteins placed by automatic annotation (unreviewed entries).

Sub-pathway: CoA from (R)-pantothenate
Step 1 of 5: pantothenate kinase (EC 2.7.1.33). Genes: coaX (FEN17_12165, A0A5R9KVF8), coaX (FEN17_17815, A0A5R9KYB0)
  (R)-pantothenate + ATP = (R)-4'-phosphopantothenate + ADP + H(+) [RHEA:16373]
Step 3 of 5: phosphopantothenoylcysteine decarboxylase (EC 4.1.1.36); phosphopantothenate--cysteine ligase (CTP) (EC 6.3.2.5). Genes: coaBC (FEN17_17860, A0A5R9KYP9)
  N-[(R)-4-phosphopantothenoyl]-L-cysteine + H(+) = (R)-4'-phosphopantetheine + CO2 [RHEA:16793]
  (R)-4'-phosphopantothenate + L-cysteine + CTP = N-[(R)-4-phosphopantothenoyl]-L-cysteine + CMP + diphosphate + H(+) [RHEA:19397]
Step 4 of 5: pantetheine-phosphate adenylyltransferase (EC 2.7.7.3). Genes: coaD (FEN17_03240, A0A5R9L2R6)
  (R)-4'-phosphopantetheine + ATP + H(+) = 3'-dephospho-CoA + diphosphate [RHEA:19801]
Step 5 of 5: dephospho-CoA kinase (EC 2.7.1.24). Genes: coaE (FEN17_16630, A0A5R9KYC3)
  3'-dephospho-CoA + ATP = ADP + CoA + H(+) [RHEA:18245]
